Glutathione metabolism - Thauera sp. GDN1
KEGG pathway thag00480
Organism: Thauera sp. GDN1 (Prokaryotes > Bacteria > Betaproteobacteria > Thauera)
Derived from the reference map by orthology, which does not show that the pathway is active here.
Only part of this genome's gene assignments is listed here.
Class: Metabolism > Metabolism of other amino acids

Glutathione biosynthesis, glutamate => glutathione (module M00118, complete in this genome):
(1) L-Glutamate => gamma-L-Glutamyl-L-cysteine. ATP + L-Glutamate + L-Cysteine <=> ADP + Orthophosphate + gamma-L-Glutamyl-L-cysteine (R00894, EC 6.3.2.2). Catalysed by glutamate---cysteine ligase: CKCBHOJB_00418.
(2) gamma-L-Glutamyl-L-cysteine => Glutathione. ATP + gamma-L-Glutamyl-L-cysteine + Glycine <=> ADP + Orthophosphate + Glutathione (R00497, EC 6.3.2.3). Catalysed by glutathione synthase: gshB (CKCBHOJB_00419).

Further reactions:
- 5-Oxoproline => L-Glutamate. ATP + 5-Oxoproline + 2 H2O <=> ADP + Orthophosphate + L-Glutamate (R00251, EC 3.5.2.9). Catalysed by 5-oxoprolinase (ATP-hydrolysing) subunit A: CKCBHOJB_00353.
- NADPH + Glutathione disulfide => NADP+ + Glutathione. 2 Glutathione + NADP+ <=> Glutathione disulfide + NADPH + H+ (R00115, EC 1.8.1.7). Catalysed by glutathione reductase (NADPH): garB (CKCBHOJB_01774).
- Glutathione => Glutathione disulfide. Hydrogen peroxide + 2 Glutathione <=> Glutathione disulfide + 2 H2O (R00274, EC 1.11.1.9). Catalysed by glutathione peroxidase: gpx1_1 (CKCBHOJB_01775), gpx1_2 (CKCBHOJB_02226).
- Glutathione => Cys-Gly + L-Glutamate. Glutathione + H2O <=> Cys-Gly + L-Glutamate (R00494, EC 3.4.19.13). Catalysed by gamma-glutamyltranspeptidase / glutathione hydrolase: ggt (CKCBHOJB_03086).
- Cys-Gly => Glycine + L-Cysteine. Cys-Gly + H2O <=> L-Cysteine + Glycine (R00899, EC 3.4.11.1, 3.4.11.2). Catalysed by leucyl aminopeptidase: pepA_2 (CKCBHOJB_02516); aminopeptidase N: pepN_2 (CKCBHOJB_02492).
- Glutathione + L-Amino acid => (5-L-Glutamyl)-L-amino acid + Cys-Gly. Glutathione + L-Amino acid <=> Cys-Gly + (5-L-Glutamyl)-L-amino acid (R01262, EC 2.3.2.2). Catalysed by gamma-glutamyltranspeptidase / glutathione hydrolase: ggt.
- RX + Glutathione => R-S-Glutathione. RX + Glutathione <=> Halide + R-S-Glutathione (R03522, EC 2.5.1.18). Catalysed by glutathione S-transferase: gstB_1 (CKCBHOJB_01593), sspA_2 (CKCBHOJB_03245); prostaglandin-H2 D-isomerase / glutathione transferase: CKCBHOJB_00073.
- R-S-Glutathione => R-S-Cysteinylglycine + L-Glutamate. R-S-Glutathione + H2O <=> R-S-Cysteinylglycine + L-Glutamate (R03916, EC 2.3.2.2). Catalysed by gamma-glutamyltranspeptidase / glutathione hydrolase: ggt.
- R-S-Cysteinylglycine => S-Substituted L-cysteine + Glycine. R-S-Cysteinylglycine + H2O <=> S-Substituted L-cysteine + Glycine (R04951, EC 3.4.11.1, 3.4.11.2). Catalysed by leucyl aminopeptidase: pepA_2; aminopeptidase N: pepN_2.
- NADP+ => NADPH. Isocitrate + NADP+ <=> 2-Oxoglutarate + CO2 + NADPH + H+ (R00267, EC 1.1.1.42). Catalysed by isocitrate dehydrogenase: icd_1 (CKCBHOJB_00027), icd_2 (CKCBHOJB_02861).
- Putrescine => Spermidine. S-Adenosylmethioninamine + Putrescine <=> 5'-Methylthioadenosine + Spermidine (R01920, EC 2.5.1.16). Catalysed by spermidine synthase: speE_1 (CKCBHOJB_01998), speE_2 (CKCBHOJB_03053), speE_3 (CKCBHOJB_03583).
- Cadaverine => Aminopropylcadaverine. S-Adenosylmethioninamine + Cadaverine <=> 5'-Methylthioadenosine + Aminopropylcadaverine (R08359, EC 2.5.1.16). Catalysed by spermidine synthase: speE_1, speE_2, speE_3.

Modules complete in this genome:
- Glutathione biosynthesis, glutamate => glutathione (M00118)
